Target: OR4D9
Organism: Homo sapiens
Evidence: text mining, prediction, high-throughput screens or automatic expansion of pathway diagrams; not curated as such by hand
Identifier: Q8NGE8
Protein name: Olfactory receptor 4D9

Text-mined or predicted regulation:
1. Transcription factors without a cited paper, each regulates transcription of OR4D9: CTCF [PAZAR, DoRothEA confidence D]

Intercellular roles and location: cell surface, plasma membrane, receptor, transmembrane